# Nitrogen metabolism - Sylvia atricapilla (blackcap)
KEGG pathway sati00910
Organism: Sylvia atricapilla (blackcap) (Eukaryotes > Animals > Birds > Passeriformes)
The steps and any description are KEGG's general ones. This genome's genes are matched to them by orthology.
Only part of this genome's gene assignments is listed here.
Class: Metabolism > Energy metabolism

The biological process of the nitrogen cycle is a complex interplay among different microorganisms catalyzing different reactions, where nitrogen is found in various oxidation states ranging from +5 in nitrate to -3 in ammonia. The core nitrogen cycle involves four reduction pathways and two oxidation pathways. Nitrogen fixation is the process of reducing atmospheric molecular nitrogen to ammonia, a biologically useful reduced form incorporated into amino acids and other vital compounds. The ability of fixing atmospheric nitrogen by the nitrogenase enzyme complex is present in restricted prokaryotes (diazotrophs). The other reduction pathways are assimilatory nitrate reduction and dissimilatory nitrate reduction both for conversion to ammonia, and denitrification. Denitrification is a respiration in which nitrate or nitrite is reduced as a terminal electron acceptor under low oxygen or anoxic conditions, producing gaseous nitrogen compounds (N2, NO and N2O) to the atmosphere. The two oxidation pathways are nitrification and anaerobic ammonium oxidation (anammox). Nitrification is the oxidation of ammonia (NH3) with oxygen into nitrite followed by the oxidation of nitrite into nitrate. The first step is performed by ammonia-oxidizing microorganisms (e.g., Nitrosomonas and Nitrosococcus) and the second step by nitrite-oxidizing microorganisms (e.g., Nitrobacter). Anammox is a biochemical process of oxidizing ammonium (NH4+) into dinitrogen gas (N2) using nitrite as an electron acceptor. It occurs in the anammoxosome, a membrane bound compartment inside the cytoplasm, of anammox bacteria (e.g., Planctomycetes).

Reactions
* Ammonia => Carbamoyl phosphate. 2 ATP + Ammonia + CO2 + H2O <=> 2 ADP + Orthophosphate + Carbamoyl phosphate (R00149, EC 6.3.4.16). Catalysed by carbamoyl-phosphate synthase (ammonia): CPS1 (136363311).
* Ammonia => L-Glutamine. ATP + L-Glutamate + Ammonia <=> ADP + Orthophosphate + L-Glutamine (R00253, EC 6.3.1.2). Catalysed by glutamine synthetase: GLUL (136364737), 136369594.
* L-Glutamate <=> Ammonia. L-Glutamate + NAD+ + H2O <=> 2-Oxoglutarate + Ammonia + NADH + H+ (R00243, EC 1.4.1.3). Catalysed by glutamate dehydrogenase (NAD(P)+): GLUD1 (136364320).
* L-Glutamate <=> Ammonia. L-Glutamate + NADP+ + H2O <=> 2-Oxoglutarate + Ammonia + NADPH + H+ (R00248, EC 1.4.1.3). Catalysed by glutamate dehydrogenase (NAD(P)+): GLUD1.
* CO2 => HCO3-. HCO3- + H+ <=> CO2 + H2O (R10092, EC 4.2.1.1). Catalysed by carbonic anhydrase: CA7 (136366729), 136369905; carbonic anhydrase 2: 136369827; carbonic anhydrase 4: CA4 (136370309).
